A KEGG organism pathway
Organism: Algoriphagus sanaruensis (Prokaryotes > Bacteria > Bacteroidota > Algoriphagus)
Derived from the reference map by orthology, which does not show that the pathway is active here.

Genes:
- AO498_14535: anthranilate synthase [K01657; EC 4.1.3.27]
- AO498_14525: anthranilate synthase subunit II [K01658; EC 4.1.3.27]
- AO498_10820: hypothetical protein [K20263; EC 2.7.13.3]
- AO498_01870: hypothetical protein [K20276]
- AO498_15940: hypothetical protein [K20276]
- AO498_02760: AMP-dependent synthetase [K01897; EC 6.2.1.3]
- AO498_09645: long-chain fatty acid--CoA ligase [K01897; EC 6.2.1.3]
- AO498_05735: cyclic nucleotide-binding protein [K10914]
- AO498_02345: riboflavin biosynthesis protein RibD [K11752; EC 3.5.4.26, 1.1.1.193]
- AO498_06645: hypothetical protein [K03217]
- AO498_03695: preprotein translocase subunit SecD [K12257]
- AO498_05460: preprotein translocase [K03073]
- AO498_09210: preprotein translocase subunit SecG [K03075]
- AO498_05625: preprotein translocase subunit SecY [K03076]
- AO498_01510: preprotein translocase subunit YajC [K03210]
- secA (AO498_02650): preprotein translocase subunit SecA [K03070; EC 7.4.2.8]
- AO498_16585: signal recognition particle-docking proteinFtsY [K03110]
- AO498_06420: signal recognition particle [K03106; EC 3.6.5.4]
- AO498_02790: hypothetical protein [K02490]
- AO498_03215: Fis family transcriptional regulator [K02490]

This pathway is Quorum sensing - Algoriphagus sanaruensis.
KEGG pathway alm02024
Class: Cellular Processes > Cellular community - prokaryotes

Quorum sensing (QS) is a regulatory system that allows bacteria to share information about cell density and adjust gene expression accordingly. All QS bacteria produce and release chemical signal molecules called autoinducers (AIs) that increase in concentration as a function of cell density. The most commonly studied AIs belong to one of the following three categories: acylated homoserine lactones, also referred to as AI-1, used by Gram-negative bacteria; peptide signals, used by Gram-positive bacteria; and AI-2, used by both Gram-negative and Gram-positive bacteria. QS can be divided into at least 4 steps: production of AIs by the bacterial cell; release of AIs, either actively or passively, into the surrounding environment; recognition of AIs by specific receptors; and leading to changes in gene regulation once they exceed a threshold concentration. The processes controlled by QS include virulence, competence, conjugation, antibiotic production, motility, sporulation, and biofilm formation.
